RNA processing > organelle machinery > RNA modification > C-to-U RNA editing > PPR-type RNA editing factor activities > RNA editing factor (OTP86)
Elaeis guineensis, MapMan bin assignment (PLAZA 5.0)

Identifier: 16.11.3.3.4.51
Parent bin: RNA processing > organelle machinery > RNA modification > C-to-U RNA editing > PPR-type RNA editing factor activities

Genes assigned to this bin (1):
- p5.00_sc00092_p0052
